Organism: Elaeis guineensis
Source: MapMan bin assignment (PLAZA 5.0)

Genes assigned to this bin (2):
- p5.00_sc00041_p0011
- p5.00_sc02020_p0001

MapMan bin: Cytoskeleton organisation > nuclear dynamics > nuclear envelope to cytoskeleton bridging > actin cytoskeleton connecting factor (SINE)
Identifier: 20.4.1.1
Parent bin: Cytoskeleton organisation > nuclear dynamics > nuclear envelope to cytoskeleton bridging
